Fatty Acid Degradation in Aliivibrio finisterrensis
Subsystem of Aliivibrio_finisterrensis_MAG_01_testmultiplegenomes (TheMEMOLab/SalmonMicrobialGenomeAtlas_SMGA), a genome-scale metabolic model of Aliivibrio finisterrensis. It holds 9 reactions and 5 genes.
The model file names no subsystems; reactions are grouped by the subsystem or pathway that their identifiers have in BiGG, VMH, KEGG or MetaCyc, so a group may be only a fragment of its pathway.

1. Acetyl CoA acetyl CoA C acetyltransferase, EC 2.3.1.9
   2 Acetyl-CoA -> Coenzyme A + Acetoacetyl-CoA  (cytosol)
   Genes: Aliivibrio_finisterrensis_MAG_01__testmultiplegenomes.RAST.CDS.782 or Aliivibrio_finisterrensis_MAG_01__testmultiplegenomes.RAST.CDS.247

2. S 3 Hydroxybutanoyl CoA NAD plus oxidoreductase, EC 1.1.1.211, 1.1.1.35
   Nicotinamide adenine dinucleotide + (S)-3-Hydroxybutanoyl-CoA <-> H+ + Nicotinamide adenine dinucleotide - reduced + Acetoacetyl-CoA  (cytosol)
   Genes: (Aliivibrio_finisterrensis_MAG_01__testmultiplegenomes.RAST.CDS.248 or Aliivibrio_finisterrensis_MAG_01__testmultiplegenomes.RAST.CDS.783) or (Aliivibrio_finisterrensis_MAG_01__testmultiplegenomes.RAST.CDS.248 or Aliivibrio_finisterrensis_MAG_01__testmultiplegenomes.RAST.CDS.783)

3. Palmitoyl CoA oxygen 2 oxidoreductase, EC 1.3.3.6, 1.3.8.9, 1.3.99.-
   H+ + Flavin adenine dinucleotide oxidized + Palmitoyl-CoA (n-C16:0CoA) <-> Flavin adenine dinucleotide reduced + Trans-Hexadec-2-enoyl-CoA  (cytosol)
   Genes: Aliivibrio_finisterrensis_MAG_01__testmultiplegenomes.RAST.CDS.839

4. S 3 Hydroxybutanoyl CoA hydro lyase, EC 4.2.1.-, 4.2.1.17, 4.2.1.55
   (S)-3-Hydroxybutanoyl-CoA -> H2O + Crotonoyl-CoA  (cytosol)
   Genes: Aliivibrio_finisterrensis_MAG_01__testmultiplegenomes.RAST.CDS.248 or Aliivibrio_finisterrensis_MAG_01__testmultiplegenomes.RAST.CDS.783

5. S 3 Hydroxybutanoyl CoA 3 epimerase, EC 5.1.2.3
   (S)-3-Hydroxybutanoyl-CoA <-> 3hbcoa_R  (cytosol)
   Genes: Aliivibrio_finisterrensis_MAG_01__testmultiplegenomes.RAST.CDS.248 or Aliivibrio_finisterrensis_MAG_01__testmultiplegenomes.RAST.CDS.783

6. Octanoyl CoA oxygen 2 oxidoreductase, EC 1.3.3.6, 1.3.99.-, 1.3.99.13
   H+ + Flavin adenine dinucleotide oxidized + Octanoyl-CoA (n-C8:0CoA) <-> Flavin adenine dinucleotide reduced + Trans-Oct-2-enoyl-CoA  (cytosol)
   Genes: Aliivibrio_finisterrensis_MAG_01__testmultiplegenomes.RAST.CDS.839

7. Tetradecanoyl CoA acceptor 2 3 oxidoreductase, EC 1.3.3.6, 1.3.99.-, 1.3.99.13
   H+ + Flavin adenine dinucleotide oxidized + Tetradecanoyl-CoA (n-C14:0CoA) <-> Flavin adenine dinucleotide reduced + Trans-Tetradec-2-enoyl-CoA  (cytosol)
   Genes: Aliivibrio_finisterrensis_MAG_01__testmultiplegenomes.RAST.CDS.839

8. Hexanoyl CoA acceptor 2 3 oxidoreductase, EC 1.3.3.6, 1.3.8.1, 1.3.99.-
   H+ + Flavin adenine dinucleotide oxidized + Hexanoyl-CoA (n-C6:0CoA) <-> Flavin adenine dinucleotide reduced + Trans-Hex-2-enoyl-CoA  (cytosol)
   Genes: Aliivibrio_finisterrensis_MAG_01__testmultiplegenomes.RAST.CDS.839

9. Decanoyl CoA acceptor 2 3 oxidoreductase, EC 1.3.3.6, 1.3.99.-, 1.3.99.13
   H+ + Flavin adenine dinucleotide oxidized + Decanoyl-CoA (n-C10:0CoA) <-> Flavin adenine dinucleotide reduced + Trans-Dec-2-enoyl-CoA  (cytosol)
   Genes: Aliivibrio_finisterrensis_MAG_01__testmultiplegenomes.RAST.CDS.839